Siroheme biosynthesis in Oryzisolibacter propanilivorax

Class: Porphyrin-containing compound metabolism. Proteins placed by automatic annotation (unreviewed entries).

Other members. Genes: SAMN05428957_101128 (A0A1G9P176), SAMN05428957_101315 (A0A1G9PCI5)
